One subsystem of EMBL GEMs Leptospira weilii serovar Topaz str LT2116, a genome-scale metabolic model of Leptospira weilii serovar Topaz str LT2116: 12 reactions and 15 genes.
The model file names no subsystems; reactions are grouped by the subsystem or pathway that their identifiers have in BiGG, VMH, KEGG or MetaCyc, so a group may be only a fragment of its pathway.

- Cys-Gly + H2O → L-Cysteine + Glycine in the cytosol. Alanyl aminopeptidase (cys-gly) (EC 3.4.13.18), encoded by WP_004504735.1 or WP_004508960.1.
- O-Acetyl-L-serine + Reduced thioredoxin + Thiosulfate ⇌ Acetate + L-Cysteine + H+ + Sulfite + Oxidized thioredoxin in the cytosol. Cysteine synthase  Thiosulfate (EC 2.5.1.47, 2.5.1.49, 4.2.99.8), encoded by WP_004505558.1.
- 2-Oxoglutarate + L-Cysteine ⇌ L-Glutamate + Mercaptopyruvate in the cytosol. Cysteine transaminase (EC 2.6.1.3), no gene assigned.
- ATP + GTP + H2O + Sulfate → Adenosine 5'-phosphosulfate + GDP + Phosphate + Diphosphate in the cytosol. Sulfate adenyltransferase (EC 2.7.7.4), encoded by WP_036092587.1 or (WP_004506922.1 and WP_081104117.1).
- Adenosine 5'-phosphosulfate + ATP → ADP + H+ + 3'-Phosphoadenylyl sulfate in the cytosol. Adenylyl-sulfate kinase (EC 2.7.1.25), encoded by WP_004505249.1 or (WP_004506922.1 and WP_081104117.1).
- 3'-Phosphoadenylyl sulfate + Reduced thioredoxin → 2 H+ + Adenosine 3',5'-bisphosphate + Sulfite + Oxidized thioredoxin in the cytosol. Phosphoadenylyl-sulfate reductase (thioredoxin) (EC 1.8.4.8), encoded by trxA.
- H2O + Adenosine 3',5'-bisphosphate → AMP + Phosphate in the cytosol. 3',5'-bisphosphate nucleotidase (EC 3.1.3.7), encoded by WP_004507172.1 or WP_004508392.1.
- Acetyl-CoA + L-Serine ⇌ O-Acetyl-L-serine + Coenzyme A in the cytosol. Serine O-acetyltransferase (EC 2.3.1.30), encoded by WP_004505596.1 or WP_004508241.1.
- O-Acetyl-L-serine + Hydrogen sulfide → Acetate + L-Cysteine + H+ in the cytosol. Cysteine synthase (EC 2.5.1.65), encoded by WP_004505558.1 or WP_004506406.1 or WP_036092005.1.
- O-Acetyl-L-serine + Hydrogen sulfide → Acetate + L-Cysteine in the cytosol. Cysteine synthase (EC 2.5.1.47, 2.5.1.65), encoded by WP_004505558.1.
- O-Acetyl-L-serine + Thiosulfate → Acetate + S-Sulfo-L-cysteine in the cytosol. O-acetyl-L-serine sulfhydrylase (EC 2.5.1.47), encoded by WP_004505157.1 or WP_004505558.1 or WP_036092005.1.
- 2 Reduced glutathione + S-Sulfo-L-cysteine → L-Cysteine + Oxidized glutathione + H+ + Sulfite in the cytosol. S-sulfo-L-cysteine sulfite lyase, no gene assigned.

Subsystem: Cysteine Metabolism